Organism: Caryophanon tenue. Proteins placed by automatic annotation (unreviewed entries).

Member: cytochrome-c oxidase (EC 7.1.1.9). Genes: A6M13_09650 (A0A1C0YK76)
  4 Fe(II)-[cytochrome c] + O2 + 8 H(+)(in) = 4 Fe(III)-[cytochrome c] + 2 H2O + 4 H(+)(out) [RHEA:11436]
Member. Genes: A6M13_07775 (A0A1C0Y571)
  2 a quinol + O2 = 2 a quinone + 2 H2O [RHEA:55376]

Pathway: oxidative phosphorylation (energy metabolism) in Caryophanon tenue.
